UDP-alpha-D-glucuronate biosynthesis in Pengzhenrongella frigida

Class: Nucleotide-sugar biosynthesis. Proteins placed by automatic annotation (unreviewed entries).

Sub-pathway: UDP-alpha-D-glucuronate from UDP-alpha-D-glucose
Step 1 of 1: UDP-glucose 6-dehydrogenase (EC 1.1.1.22). Genes: EUA98_16185 (A0A4Q5MWG8), EUA98_11840 (A0A4Q5MYF2)
  UDP-alpha-D-glucose + 2 NAD(+) + H2O = UDP-alpha-D-glucuronate + 2 NADH + 3 H(+) [RHEA:23596]
